Staphylococcus sp. S9
=====================

Carbohydrate-active enzymes of this genome, by CAZy family (locus or protein name [GenBank protein]).
Taxonomy ID: 3135640
Lineage: cellular organisms; Bacteria; Bacillati; Bacillota; Bacilli; Caryophanales; Staphylococcaceae; Staphylococcus; unclassified Staphylococcus
Glycoside Hydrolases (GH) in 22 proteins; GlycosylTransferases (GT) in 28 proteins; Carbohydrate Esterases (CE) in 2 proteins; Carbohydrate-Binding Modules (CBM) in 6 proteins

GH1 (2): AAA452_02290 [XAJ21409.2]; AAA452_06415 [XAJ22018.1]
GH2 (2): AAA452_02685 (UidA) (fragment) [XAJ21464.2]; AAA452_05080 [XAJ21813.2]
GH3 (1): AAA452_02675 [XAJ21462.2]
GH4 (1): AAA452_14405 [XAJ22189.1]
GH13 (2): AAA452_06825 (TreC) [XAJ22079.1]; AAA452_12505 [XAJ20954.2]
GH25 (1): AAA452_06355 [XAJ22007.2]
GH32 (1): AAA452_00470 [XAJ21199.2]
GH73 (5): AAA452_13845 [XAJ21106.2]; AAA452_09870 [XAJ20609.1]; AAA452_15080 [XTJ90216.1]; AAA452_01705 [XTJ90615.1]; AAA452_14310 [XTJ90927.1]
GH120 (1): AAA452_05635 [XTJ90829.1]
GH170 (1): AAA452_01745 [XTJ90618.1]
GHnc (5): AAA452_10620 [XAJ20712.1]; AAA452_02370 [XAJ21423.2]; AAA452_00735 [XTJ90552.1]; AAA452_04650 [XTJ90784.1]; AAA452_04640 [XTJ90782.1]
GT1 (1): AAA452_05495 [XAJ21880.2]
GT2 (10): AAA452_05235 [XAJ21839.1]; AAA452_13940 [XAJ21121.2]; AAA452_08140 [XAJ20381.2]; AAA452_04840 [XAJ21775.1]; AAA452_02900 [XAJ21490.2]; AAA452_10745 [XAJ20735.1]; AAA452_05415 [XAJ21872.2]; AAA452_08465 [XTJ90126.1]; AAA452_03985 [XTJ90751.1]; AAA452_14905 [XTJ90810.1]
GT4 (8): AAA452_02030 [XAJ21374.2]; AAA452_07405 [XAJ20275.2]; AAA452_07390 (fragment) [XAJ20272.1]; AAA452_12285 (BshA) [XAJ20928.2]; AAA452_07380 (fragment) [XAJ20270.1]; AAA452_05130 (GtfA) [XTJ90806.1]; AAA452_03800 [XTJ90742.1]; AAA452_14990 (fragment) [XTJ90074.1]
GT8 (1): AAA452_05125 (GtfB) [XAJ21821.2]
GT26 (1): AAA452_08120 (TarA) [XAJ20379.1]
GT28 (2): AAA452_09705 [XAJ20590.1]; AAA452_12110 [XAJ20907.1]
GT51 (2): AAA452_00095 (SgtB) [XTJ90502.1]; AAA452_13625 [XTJ90467.1]
GT119 (3): AAA452_00680 [XAJ21218.2]; AAA452_10190 (FtsW) [XTJ90240.1]; AAA452_06095 [XTJ90850.1]
CE9 (1): AAA452_08450 (NagA) [XAJ20426.1]
CEnc (1): AAA452_07455 [XAJ20282.2]
CBM50 (2): AAA452_12385 [XAJ20937.1]; AAA452_15160 (EbpS) [XTJ90373.1]
CBM50+CBM50 (2): AAA452_08725 [XTJ90147.1]; AAA452_08250 [XTJ90114.1]
CBM50+CBM50+CBM50 (2): AAA452_06750 [XAJ22069.1]; AAA452_06385 [XAJ22012.1]